Carbohydrate-active enzymes of one genome, by CAZy family (locus or protein name [GenBank protein]).
Glycoside Hydrolases (GH) in 169 proteins; GlycosylTransferases (GT) in 76 proteins; Polysaccharide Lyases (PL) in 6 proteins; Carbohydrate Esterases (CE) in 15 proteins; Auxiliary Activitys (AA) in 4 proteins; Carbohydrate-Binding Modules (CBM) in 71 proteins

GH1
  SHJGH_7757 [AGF67419.1]
  SHJGH_4062 [AGF63727.1]
  SHJGH_4067 [AGF63732.1]
  SHJGH_7295 [AGF66957.1]
  SHJGH_3785 (fragment) [AGF63450.1]
GH2
  SHJGH_1413 [AGF61079.1]
  SHJGH_6974 [AGF66636.1]
  SHJGH_7860 [AGF67522.1]
  SHJGH_1954 [AGF61620.1]
  SHJGH_8209 [AGF67871.1]
GH2+CBM42
  SHJGH_8156 [AGF67818.1]
GH3
  SHJGH_6813 [AGF66475.1]
  SHJGH_0469 [AGF60135.1]
  SHJGH_4024 [AGF63689.1]
  SHJGH_7472 [AGF67134.1]
GH3+CBM2
  SHJGH_1661 [AGF61327.1]
GH4
  SHJGH_7342 [AGF67004.1]
  SHJGH_3930 [AGF63595.1]
  SHJGH_1407 [AGF61073.1]
GH5
  SHJGH_8145 [AGF67807.1]
  SHJGH_7473 [AGF67135.1]
  SHJGH_0363 [AGF60029.1]
GH6
  SHJGH_0954 [AGF60620.1]
  SHJGH_0953 [AGF60619.1]
GH10
  SHJGH_7467 [AGF67129.1]
GH10+CBM13
  SHJGH_6743 [AGF66405.1]
GH11
  SHJGH_7466 [AGF67128.1]
GH12+CBM2
  SHJGH_1659 [AGF61325.1]
GH13
  SHJGH_7355 [AGF67017.1]
  SHJGH_1863 [AGF61529.1]
  SHJGH_5064 [AGF64727.1]
  SHJGH_6280 [AGF65943.1]
  SHJGH_3482 [AGF63147.1]
  SHJGH_3156 [AGF62822.1]
  SHJGH_1862 [AGF61528.1]
  SHJGH_3483 [AGF63148.1]
  SHJGH_6281 [AGF65944.1]
  SHJGH_6919 [AGF66581.1]
GH13+CBM41+CBM41+CBM48+GH13
  SHJGH_3481 [AGF63146.1]
GH15
  SHJGH_0118 [AGF59784.1]
  SHJGH_7960 [AGF67622.1]
  SHJGH_2234 [AGF61900.1]
  SHJGH_3051 [AGF62717.1]
  SHJGH_2989 [AGF62655.1]
GH16
  SHJGH_8171 [AGF67833.1]
GH16+CBM13
  SHJGH_7827 [AGF67489.1]
GH16+CBM6
  SHJGH_7340 (fragment) [AGF67002.1]
GH18
  SHJGH_3743 [AGF63408.1]
  SHJGH_5455 [AGF65118.1]
  SHJGH_2627 [AGF62293.1]
GH19
  SHJGH_1939 [AGF61605.1]
GH20
  SHJGH_4052 [AGF63717.1]
  SHJGH_4182 [AGF63847.1]
  SHJGH_5745 [AGF65408.1]
GH23
  SHJGH_4711 [AGF64374.1]
GH25
  SHJGH_1754 [AGF61420.1]
  SHJGH_6158 [AGF65821.1]
  SHJGH_3067 [AGF62733.1]
  SHJGH_6314 [AGF65977.1]
GH26
  SHJGH_5590 [AGF65253.1]
GH27
  SHJGH_8183 [AGF67845.1]
GH27+CBM13
  SHJGH_0881 [AGF60547.1]
GH27+CBM35
  SHJGH_1571 [AGF61237.1]
  SHJGH_1899 [AGF61565.1]
GH27+CBM51
  SHJGH_2290 [AGF61956.1]
GH29
  SHJGH_2087 [AGF61753.1]
  SHJGH_1405 [AGF61071.1]
GH29+CBM13
  SHJGH_0905 [AGF60571.1]
GH30
  SHJGH_0519 [AGF60185.1]
GH30+CBM13
  SHJGH_6397 [AGF66060.1]
  SHJGH_6975 [AGF66637.1]
GH31
  SHJGH_2575 [AGF62241.1]
  SHJGH_7761 [AGF67423.1]
GH32
  SHJGH_1835 [AGF61501.1]
  SHJGH_1831 [AGF61497.1]
GH33
  neuraminidase [AGF66932.1]
  SHJGH_3778 [AGF63443.1]
  SHJGH_3518 [AGF63183.1]
GH35
  SHJGH_3260 [AGF62925.1]
  SHJGH_3669 [AGF63334.1]
GH36
  SHJGH_8187 [AGF67849.1]
  SHJGH_7424 [AGF67086.1]
GH38
  SHJGH_1406 [AGF61072.1]
  SHJGH_0362 [AGF60028.1]
  SHJGH_8210 [AGF67872.1]
GH42
  SHJGH_2077 [AGF61743.1]
  SHJGH_7475 [AGF67137.1]
GH43
  SHJGH_6969 (fragment) [AGF66631.1]
GH43+CBM91
  SHJGH_0882 [AGF60548.1]
  SHJGH_2551 (fragment) [AGF62217.1]
GH46
  SHJGH_1761 [AGF61427.1]
GH54+CBM13
  SHJGH_0903 [AGF60569.1]
GH54+CBM42
  SHJGH_3561 [AGF63226.1]
GH59+CBM13
  SHJGH_0904 [AGF60570.1]
GH62
  SHJGH_0950 (fragment) [AGF60616.1]
GH63
  SHJGH_3735 [AGF63400.1]
GH64
  SHJGH_1823 [AGF61489.1]
GH65
  SHJGH_7536 [AGF67198.1]
  SHJGH_7952 [AGF67614.1]
  SHJGH_2032 [AGF61698.1]
  SHJGH_8510 [AGF68172.1]
GH74+CBM2
  SHJGH_7257 [AGF66919.1]
GH75
  SHJGH_7264 [AGF66926.1]
  SHJGH_2037 [AGF61703.1]
GH77
  SHJGH_3915 [AGF63580.1]
GH85
  SHJGH_7610 [AGF67272.1]
GH87+CBM32
  SHJGH_7356 [AGF67018.1]
GH88
  SHJGH_1699 [AGF61365.1]
GH92
  SHJGH_7603 [AGF67265.1]
  SHJGH_6836 [AGF66498.1]
GH95
  SHJGH_1572 [AGF61238.1]
  SHJGH_8147 [AGF67809.1]
  SHJGH_1898 [AGF61564.1]
GH97
  SHJGH_8146 (fragment) [AGF67808.1]
GH106
  SHJGH_1416 [AGF61082.1]
GH114
  SHJGH_7849 [AGF67511.1]
GH115
  SHJGH_5557 (fragment) [AGF65220.1]
GH141+CBM32+CBM32
  SHJGH_1119 (fragment) [AGF60785.1]
GH146+CBMnc
  SHJGH_1542 [AGF61208.1]
GH154
  SHJGH_6970 [AGF66632.1]
GH171
  SHJGH_2904 [AGF62570.1]
  SHJGH_6513 [AGF66176.1]
GH176
  SHJGH_3736 [AGF63401.1]
  SHJGH_6676 [AGF66338.1]
GH178
  SHJGH_3573 [AGF63238.1]
GH183
  SHJGH_8403 [AGF68065.1]
GH184
  SHJGH_5999 [AGF65662.1]
  SHJGH_8404 [AGF68066.1]
GHnc
  SHJGH_5888 [AGF65551.1]
  SHJGH_5484 [AGF65147.1]
  SHJGH_3021 [AGF62687.1]
  SHJGH_4383 [AGF64048.1]
  SHJGH_8501 [AGF68163.1]
  SHJGH_3238 [AGF62903.1]
  SHJGH_0223 [AGF59889.1]
  SHJGH_3980 (fragment) [AGF63645.1]
  SHJGH_0782 [AGF60448.1]
  SHJGH_3590 [AGF63255.1]
GHnc+CBM50
  SHJGH_4330 [AGF63995.1]
  SHJGH_4329 [AGF63994.1]
  SHJGH_2968 [AGF62634.1]
  SHJGH_7597 [AGF67259.1]
GT1
  SHJGH_7914 [AGF67576.1]
  SHJGH_6931 [AGF66593.1]
  SHJGH_1669 (fragment) [AGF61335.1]
GT2
  SHJGH_2245 [AGF61911.1]
  SHJGH_4967 [AGF64630.1]
  SHJGH_5589 [AGF65252.1]
  SHJGH_3852 [AGF63517.1]
  SHJGH_4219 [AGF63884.1]
  SHJGH_4214 [AGF63879.1]
  SHJGH_4225 [AGF63890.1]
  SHJGH_4213 [AGF63878.1]
  SHJGH_5593 [AGF65256.1]
  SHJGH_5758 [AGF65421.1]
  SHJGH_2015 [AGF61681.1]
  SHJGH_3850 [AGF63515.1]
  SHJGH_2779 [AGF62445.1]
  SHJGH_6750 [AGF66412.1]
  SHJGH_2014 [AGF61680.1]
  SHJGH_4262 [AGF63927.1]
  SHJGH_2023 [AGF61689.1]
  SHJGH_3851 [AGF63516.1]
  SHJGH_2204 [AGF61870.1]
  SHJGH_4215 [AGF63880.1]
  SHJGH_4275 [AGF63940.1]
  SHJGH_0116 [AGF59782.1]
  SHJGH_4824 [AGF64487.1]
  SHJGH_2622 [AGF62288.1]
  SHJGH_6295 (fragment) [AGF65958.1]
  SHJGH_7752 [AGF67414.1]
GT4
  SHJGH_3575 [AGF63240.1]
  SHJGH_3976 [AGF63641.1]
  SHJGH_7314 [AGF66976.1]
  SHJGH_6765 [AGF66427.1]
  SHJGH_2610 [AGF62276.1]
  SHJGH_6757 [AGF66419.1]
  SHJGH_3381 [AGF63046.1]
  SHJGH_2019 [AGF61685.1]
  SHJGH_2713 [AGF62379.1]
  SHJGH_2609 [AGF62275.1]
  SHJGH_4651 [AGF64314.1]
  SHJGH_7601 (probable fragment) [AGF67263.1]
  SHJGH_2993 [AGF62659.1]
  SHJGH_3896 [AGF63561.1]
  SHJGH_0465 [AGF60131.1]
  SHJGH_6041 [AGF65704.1]
  SHJGH_3971 (probable fragment) [AGF63636.1]
  SHJGH_0466 [AGF60132.1]
GT9
  SHJGH_2021 [AGF61687.1]
  SHJGH_2016 [AGF61682.1]
GT20
  SHJGH_0108 [AGF59774.1]
  SHJGH_7092 [AGF66754.1]
  SHJGH_4590 [AGF64254.1]
GT28
  SHJGH_3329 [AGF62994.1]
  SHJGH_7876 [AGF67538.1]
GT35
  SHJGH_6282 [AGF65945.1]
GT39
  SHJGH_4387 [AGF64052.1]
  SHJGH_0331 [AGF59997.1]
GT51
  SHJGH_5898 [AGF65561.1]
  SHJGH_5195 [AGF64858.1]
  SHJGH_3618 [AGF63283.1]
  SHJGH_4934 [AGF64597.1]
  SHJGH_4136 [AGF63801.1]
GT81
  SHJGH_4589 [AGF64253.1]
GT87
  SHJGH_2066 [AGF61732.1]
  SHJGH_4572 (probable fragment) [AGF64236.1]
  SHJGH_3833 [AGF63498.1]
GT119
  SHJGH_3330 [AGF62995.1]
  SHJGH_3864 [AGF63529.1]
  SHJGH_4984 [AGF64647.1]
  SHJGH_6173 [AGF65836.1]
GT121
  SHJGH_3973 [AGF63638.1]
GTnc
  SHJGH_7408 [AGF67070.1]
  SHJGH_2020 [AGF61686.1]
  SHJGH_5269 [AGF64932.1]
PL7
  SHJGH_8000 [AGF67662.1]
PL8
  SHJGH_6405 [AGF66068.1]
PL12
  SHJGH_6760 [AGF66422.1]
PL31
  endo-β-1,4-glucuronan lyase (SHJGH_3232) [AGF62897.1]
PL38
  SHJGH_2648 [AGF62314.1]
PLnc
  SHJGH_4649 [AGF64312.1]
CE1
  SHJGH_1976 [AGF61642.1]
CE1+CBM2
  SHJGH_2327 [AGF61993.1]
CE4
  SHJGH_7005 [AGF66667.1]
  SHJGH_8043 [AGF67705.1]
  SHJGH_7465 [AGF67127.1]
  SHJGH_7632 [AGF67294.1]
  SHJGH_7875 (probable fragment) [AGF67537.1]
CE4+GT2
  SHJGH_4195 [AGF63860.1]
  SHJGH_5457 [AGF65120.1]
CE7
  SHJGH_2056 [AGF61722.1]
CE9
  SHJGH_4595 [AGF64259.1]
CE14
  SHJGH_5987 [AGF65650.1]
  SHJGH_8351 [AGF68013.1]
  SHJGH_5834 [AGF65497.1]
CEnc+CBM13
  SHJGH_0906 [AGF60572.1]
AA10
  SHJGH_6902 [AGF66564.1]
  SHJGH_4094 [AGF63759.1]
  SHJGH_3954 (fragment) [AGF63619.1]
AA10+CBM2
  SHJGH_1663 [AGF61329.1]
CBM2
  SHJGH_6980 [AGF66642.1]
  SHJGH_3955 [AGF63620.1]
CBM2+GH18
  SHJGH_4068 [AGF63733.1]
  SHJGH_6218 [AGF65881.1]
CBM2+GH48
  SHJGH_7258 [AGF66920.1]
CBM2+GH5
  SHJGH_7259 [AGF66921.1]
CBM2+GH6
  SHJGH_7260 [AGF66922.1]
CBM6
  SHJGH_0560 [AGF60226.1]
CBM11+GH3
  SHJGH_6398 [AGF66061.1]
CBM12
  SHJGH_1907 [AGF61573.1]
  SHJGH_1904 [AGF61570.1]
CBM13
  SHJGH_4388 [AGF64053.1]
  SHJGH_0327 [AGF59993.1]
  SHJGH_8149 [AGF67811.1]
  SHJGH_1650 [AGF61316.1]
CBM13+GH18
  SHJGH_6639 [AGF66301.1]
CBM13+GH19
  SHJGH_8148 [AGF67810.1]
CBM13+GH55
  SHJGH_7532 [AGF67194.1]
CBM13+GH62
  SHJGH_0883 [AGF60549.1]
CBM16+GH18
  SHJGH_5866 [AGF65529.1]
  SHJGH_6530 [AGF66193.1]
  SHJGH_7343 [AGF67005.1]
CBM32+CBM32+CBM32+GH2
  SHJGH_1634 [AGF61300.1]
CBM32+CBM32+GH16
  SHJGH_7296 [AGF66958.1]
CBM32+CBM32+GH55
  SHJGH_8004 [AGF67666.1]
CBM32+GH158+CBM32
  SHJGH_0912 [AGF60578.1]
CBM32+GH64
  SHJGH_8453 [AGF68115.1]
CBM48+GH13
  SHJGH_6921 [AGF66583.1]
  SHJGH_1860 [AGF61526.1]
  SHJGH_1865 [AGF61531.1]
  SHJGH_6913 [AGF66575.1]
  SHJGH_6278 [AGF65941.1]
  SHJGH_2486 [AGF62152.1]
  SHJGH_6298 [AGF65961.1]
CBM50
  SHJGH_2180 [AGF61846.1]
CBM61+GH53
  SHJGH_2076 [AGF61742.1]
CBMnc
  SHJGH_7863 [AGF67525.1]
  SHJGH_4296 [AGF63961.1]
  SHJGH_7851 [AGF67513.1]
CBMnc+GH92
  SHJGH_6837 [AGF66499.1]

Name of this entry: Streptomyces hygroscopicus subsp. jinggangensis TL01.